# Carbohydrate metabolism > ribose metabolism > ribokinase

Organism: Helianthus annuus
Source: MapMan bin assignment (PLAZA 5.0)

Genes assigned to this bin (1):
- HanXRQChr15g0495341

Identifier: 3.8.1
Parent bin: Carbohydrate metabolism > ribose metabolism
